MapMan bin: Protein modification > lipidation > Cys-linked prenylation > type-I protein prenyltransferase heterodimer
Species: Cucumis sativus
Database: MapMan bin assignment (MapMan store resource 536)
Identifier: 18.3.2.1
Parent bin: Protein modification > lipidation > Cys-linked prenylation
Child terms with annotated genes: Protein modification > lipidation > Cys-linked prenylation > type-I protein prenyltransferase heterodimer > subunit alpha (1); Protein modification > lipidation > Cys-linked prenylation > type-I protein prenyltransferase heterodimer > subunit beta (2)

Protein modification > lipidation > Cys-linked prenylation > type-I protein prenyltransferase heterodimer > subunit alpha (1):
csav3_4g003310

Protein modification > lipidation > Cys-linked prenylation > type-I protein prenyltransferase heterodimer > subunit beta (2):
csav3_3g042430, csav3_5g026490
